Oxidative phosphorylation in Dasyornis broadbenti

Class: Energy metabolism. Proteins placed by automatic annotation (unreviewed entries).

Other members. Genes: Cox7b (DASBRO_R03329, A0A7K6HBB3), Cox4i1 (DASBRO_R10391, A0A7K6I2E4), Cox5a (DASBRO_R05155, A0A7K6I442), Cox6a1 (DASBRO_R06444, A0A7K6I7Y7), Cox7c (DASBRO_R06086, A0A7K6I9P0)
